# Glutamatergic synapse - Pongo abelii (Sumatran orangutan)
KEGG pathway pon04724
Organism: Pongo abelii (Sumatran orangutan) (Eukaryotes > Animals > Mammals > Primates)
Genes are placed on KEGG's reference pathway by orthology. The organism may not use every step.
Class: Organismal Systems > Nervous system

Glutamate is the major excitatory neurotransmitter in the mammalian central nervous system(CNS). Glutamate is packaged into synaptic vesicles in the presynaptic terminal. Once released into the synaptic cleft, glutamate acts on postsynaptic ionotropic glutamate receptors (iGluRs) to mediate fast excitatory synaptic transmission. Glutamate can also act on metabotropic glutamate receptors (mGluRs) and exert a variety of modulatory effects through their coupling to G proteins and the subsequent recruitment of second messenger systems. Presynaptically localized Group II and Group III mGluRs are thought to represent the classical inhibitory autoreceptor mechanism that suppresses excess glutamate release. After its action on these receptors, glutamate can be removed from the synaptic cleft by EAATs located either on the presynaptic terminal, neighboring glial cells, or the postsynaptic neuron. In glia, glutamate is converted to glutamine, which is then transported back to the presynaptic terminal and converted back to glutamate.

Interactions and regulation (reference wiring, genes placed by orthology)
* GRM7 activates GNAI1 group (GNAI1, GNAI3, GNAI2, GNAO1, GNB1, GNB2, GNB3, GNB4, GNB5, GNG2, GNG3, GNG4, GNG5, GNG5B, GNG7, GNG8, GNG10, GNG11, GNG12, GNG14, GNG13, GNGT1, GNGT2, 112128563 [GNG5], 112135444 [GNG5]).
* GNAI1 group activates KCNJ3.
* GNAI1 group inhibits ADCY1 group (ADCY1, ADCY2, ADCY3, ADCY4, ADCY5, ADCY6, ADCY7, ADCY8, ADCY9) and CACNA1A.
* ADCY1 group activates 3',5'-Cyclic AMP.
* 3',5'-Cyclic AMP activates PRKACB/PRKACG/PRKACA.
* KCNJ3 inhibits CACNA1A.
* LZTS3 binds SHANK2/SHANK3/SHANK1.
* SHANK2/SHANK3/SHANK1 binds HOMER1/HOMER2/HOMER3.
* HOMER1/HOMER2/HOMER3 binds HOMER1/HOMER2/HOMER3.
* HOMER1/HOMER2/HOMER3 binds GRM1/GRM5.
* GRM1/GRM5 activates GRIN1 group (GRIN1, GRIN2A, GRIN2B, GRIN2C, GRIN2D, GRIN3A, GRIN3B), TRPC1, GNAQ/129052407 [GNAQ] and GNAS/129047212 [GNAS].
* GRM1/GRM5 binds HOMER1/HOMER2/HOMER3.
* GRM1/GRM5 binds NCDN.
* GRIN1 group binds DLG4.
* DLG4 binds DLGAP1.
* DLGAP1 binds SHANK2/SHANK3/SHANK1.
* GNAS/129047212 [GNAS] activates ADCY1 group.
* ADCY1 group activates L-Glutamine.
* L-Glutamine activates PRKACB/PRKACG/PRKACA.
* GNAQ/129052407 [GNAQ] activates PLCB1 group (PLCB1, PLCB2, PLCB3, PLCB4).
* PLCB1 group activates D-myo-Inositol 1,4,5-trisphosphate and Diacylglycerol.
* Diacylglycerol activates PRKCA/PRKCB/PRKCG.
* PRKCA/PRKCB/PRKCG activates PLA2G4A group (PLA2G4A, PLA2G4C, PLA2G4B, PLA2G4F, PLA2G4E, PLA2G4D), PLD1/PLD2 and MAPK1/MAPK3.
* D-myo-Inositol 1,4,5-trisphosphate activates ITPR1/ITPR2/ITPR3.
* HOMER1/HOMER2/HOMER3 binds ITPR1/ITPR2/ITPR3.
* PPP3CA group (PPP3CA, PPP3CB, PPP3CC, PPP3R2, PPP3R1) activates GRM1/GRM5.
* L-Glutamate activates GRM5, GRM3, GRM4/GRM8, GRM2/GRM3, GRIK1 group (GRIK1, GRIK2, GRIK3, GRIK4, GRIK5), GRIA1 group (GRIA1, GRIA2, GRIA3, GRIA4), GRIN1 group, GRM1/GRM5, GRM4/GRM6 and GRM7/GRM8.
* GRM2/GRM3 activates GNAI1 group and GRK3/GRK2.
* GRM4/GRM8 activates GNAI1 group.
* GRM2/GRM3 activates GNAI3 group (GNAI1, GNAI3, GNAI2, GNAO1).
* GNAI3 group inhibits ADCY1 group.
* GRM7/GRM8 activates GNAI3 group.
* GRM4/GRM6 activates GNAI3 group.
* Calcium cation activates PRKCA/PRKCB/PRKCG.

Genes
* GRK3 (100454669): G protein-coupled receptor kinase 3 isoform X1 [K00910; EC 2.7.11.15]
* GRK2 (100461893): beta-adrenergic receptor kinase 1 [K00910; EC 2.7.11.15]
* PLD1 (100439813): phospholipase D1 isoform X1 [K01115; EC 3.1.4.4]
* PLD2 (100457163): phospholipase D2 isoform X1 [K01115; EC 3.1.4.4]
* GLS (100431592): glutaminase kidney isoform, mitochondrial isoform X1 [K01425; EC 3.5.1.2]
* GLS2 (100453856): glutaminase liver isoform, mitochondrial isoform X2 [K01425; EC 3.5.1.2]
* GLS (129054461): glutaminase [K01425; EC 3.5.1.2]
* GLUL (100452390): glutamine synthetase [K01915; EC 6.3.1.2]
* PRKCA (100434355): protein kinase C alpha type isoform X2 [K02677; EC 2.7.11.13]
* CACNA1A (100458387): voltage-dependent calcium channel P/Q type alpha-1A [K04344]
* PRKACB (100174748): cAMP-dependent protein kinase catalytic subunit beta isoform 2 [K04345; EC 2.7.11.11]
* PRKACG (100431906): cAMP-dependent protein kinase catalytic subunit gamma [K04345; EC 2.7.11.11]
* PRKACA (100437102): cAMP-dependent protein kinase catalytic subunit alpha isoform X1 [K04345; EC 2.7.11.11]
* GNG12 (100173039): guanine nucleotide-binding protein G(I)/G(S)/G(O) subunit gamma-12 [K04347]
* GNG14 (112130240): LOW QUALITY PROTEIN: putative guanine nucleotide-binding protein G(I)/G(S)/G(O) subunit gamma-14 [K04347]
* PPP3CA (100174530): protein phosphatase 3 catalytic subunit alpha [K04348; EC 3.1.3.16]
* PPP3CB (100436675): serine/threonine-protein phosphatase 2B catalytic subunit beta isoform isoform X9 [K04348; EC 3.1.3.16]
* PPP3CC (100455542): serine/threonine-protein phosphatase 2B catalytic subunit gamma isoform isoform X1 [K04348; EC 3.1.3.16]
* MAPK1 (100169740): mitogen-activated protein kinase 1 [K04371; EC 2.7.11.24]
* MAPK3 (100431824): mitogen-activated protein kinase 3 [K04371; EC 2.7.11.24]
* GNAO1 (100454626): guanine nucleotide-binding protein G(o) subunit alpha isoform X1 [K04534]
* GNB1 (100173664): guanine nucleotide-binding protein G(I)/G(S)/G(T) subunit beta-1 [K04536]
* GNB2 (100458183): guanine nucleotide-binding protein G(I)/G(S)/G(T) subunit beta-2 [K04537]
* GNB4 (100455858): guanine nucleotide-binding protein subunit beta-4 [K04538]
* GNB5 (100171833): guanine nucleotide-binding protein subunit beta-5 [K04539]
* GNG3 (100453366): guanine nucleotide-binding protein G(I)/G(S)/G(O) subunit gamma-3 [K04540]
* GNG4 (100190818): guanine nucleotide-binding protein G(I)/G(S)/G(O) subunit gamma-4 [K04541]
* GNG5 (100171710): guanine nucleotide-binding protein G(I)/G(S)/G(O) subunit gamma-5 [K04542]
* 112128563: guanine nucleotide-binding protein G(I)/G(S)/G(O) subunit gamma-5 [K04542]
* GNG5B (112130895): guanine nucleotide-binding protein G(I)/G(S)/G(O) subunit gamma-5 [K04542]
* 112135444: guanine nucleotide-binding protein G(I)/G(S)/G(O) subunit gamma-5 [K04542]
* GNG7 (100453407): guanine nucleotide-binding protein G(I)/G(S)/G(O) subunit gamma-7 [K04543]
* GNG8 (112130221): guanine nucleotide-binding protein G(I)/G(S)/G(O) subunit gamma-8 [K04544]
* GNG10 (100433177): guanine nucleotide-binding protein G(I)/G(S)/G(O) subunit gamma-10 [K04545]
* GNG11 (100439475): guanine nucleotide-binding protein G(I)/G(S)/G(O) subunit gamma-11 isoform X2 [K04546]
* GNG13 (112129369): guanine nucleotide-binding protein G(I)/G(S)/G(O) subunit gamma-13 [K04547]
* GNGT1 (100439849): guanine nucleotide-binding protein G(T) subunit gamma-T1 isoform X1 [K04548]
* GNGT2 (100452739): guanine nucleotide-binding protein G(I)/G(S)/G(O) subunit gamma-T2 [K04549]
* GRM1 (100451342): metabotropic glutamate receptor 1 isoform X2 [K04603]
* GRM5 (100452002): metabotropic glutamate receptor 5 isoform X3 [K04604]
* GRM2 (100445531): metabotropic glutamate receptor 2 [K04605]
* GRM3 (100172627): metabotropic glutamate receptor 3 [K04606]
* GRM4 (100453700): metabotropic glutamate receptor 4 [K04607]
* GRM6 (100447061): metabotropic glutamate receptor 6 [K04608]
* GRM7 (100171884): metabotropic glutamate receptor 7 precursor [K04609]
* GRM8 (100436264): metabotropic glutamate receptor 8 isoform X1 [K04610]
* GNAI1 (100172679): guanine nucleotide-binding protein G(i) subunit alpha-1 [K04630]
* GNAI3 (100456074): guanine nucleotide-binding protein G(i) subunit alpha-3 [K04630]
* GNAI2 (100458137): guanine nucleotide-binding protein G(i) subunit alpha-2 isoform X1 [K04630]
* GNAS (100442753): guanine nucleotide-binding protein G(s) subunit alpha isoforms XLas isoform X3 [K04632]
* GNAS (103888841): guanine nucleotide-binding protein G(s) subunit alpha isoform X1 [K04632]
* 129047212: guanine nucleotide-binding protein G(s) subunit alpha [K04632]
* GNAQ (100458686): guanine nucleotide-binding protein G(q) subunit alpha isoform X1 [K04634]
* 129052407: guanine nucleotide-binding protein G(q) subunit alpha [K04634]
* CACNA1C (100442085): voltage-dependent L-type calcium channel subunit alpha-1C isoform X5 [K04850]
* CACNA1D (100453904): voltage-dependent L-type calcium channel subunit alpha-1D isoform X5 [K04851]
* ITPR1 (100445922): inositol 1,4,5-trisphosphate receptor type 1 isoform X1 [K04958]
* ITPR2 (100434318): inositol 1,4,5-trisphosphate receptor type 2 isoform X1 [K04959]
* ITPR3 (100434127): inositol 1,4,5-trisphosphate receptor type 3 isoform X1 [K04960]
* TRPC1 (100450201): transient receptor potential cation channel subfamily C member 1 [K04964]
* KCNJ3 (100451674): G protein-activated inward rectifier potassium channel 1 [K04997]
* GRIA1 (100448293): glutamate receptor 1 isoform X1 [K05197]
* GRIA2 (100438964): glutamate receptor 2 isoform X3 [K05198]
* GRIA3 (100446082): glutamate receptor 3 isoform X6 [K05199]
* GRIA4 (100173919): glutamate receptor 4 precursor [K05200]
* GRIK1 (100447539): glutamate receptor, ionotropic kainate 1 [K05201]
* GRIK2 (100436517): glutamate receptor, ionotropic kainate 2 [K05202]
* GRIK3 (100432944): glutamate receptor, ionotropic kainate 3 [K05203]
* GRIK4 (100433809): glutamate receptor, ionotropic kainate 4 [K05204]
* GRIK5 (100440429): glutamate receptor, ionotropic kainate 5 [K05205]
* GRIN1 (100435177): glutamate receptor ionotropic, NMDA 1 isoform X6 [K05208]
* GRIN2A (100438553): glutamate receptor ionotropic, NMDA 2A isoform X1 [K05209]
* GRIN2B (100458706): glutamate receptor ionotropic, NMDA 2B isoform X1 [K05210]
* GRIN2C (100436723): glutamate receptor ionotropic, NMDA 2C [K05211]
* GRIN2D (100438953): glutamate receptor ionotropic, NMDA 2D [K05212]
* GRIN3A (100433305): glutamate receptor ionotropic, NMDA 3A [K05213]
* GRIN3B (100458986): glutamate receptor ionotropic, NMDA 3B isoform X2 [K05214]
* SLC1A1 (100449997): solute carrier family 1 (neuronal/epithelial high affinity glutamate transporter), member 1 [K05612]
* SLC1A2 (100173577): solute carrier family 1 (glial high affinity glutamate transporter), member 2 [K05613]
* SLC1A3 (100433620): solute carrier family 1 (glial high affinity glutamate transporter), member 3 [K05614]
* SLC1A6 (100451922): solute carrier family 1 (high affinity glutamate/aspartate transporter), member 6 [K05617]
* SLC1A7 (100443799): solute carrier family 1 (glutamate transporter), member 7 [K05618]
* PLCB1 (100434502): 1-phosphatidylinositol 4,5-bisphosphate phosphodiesterase beta-1 isoform X1 [K05858; EC 3.1.4.11]
* PLCB2 (100458716): 1-phosphatidylinositol 4,5-bisphosphate phosphodiesterase beta-2 isoform X1 [K05858; EC 3.1.4.11]
* PLCB3 (100460060): 1-phosphatidylinositol 4,5-bisphosphate phosphodiesterase beta-3 [K05858; EC 3.1.4.11]
* PLCB4 (100461961): 1-phosphatidylinositol 4,5-bisphosphate phosphodiesterase beta-4 isoform X5 [K05858; EC 3.1.4.11]
* PPP3R2 (100461146): calcineurin subunit B type 2 [K06268]
* PPP3R1 (103889825): calcineurin subunit B type 1 [K06268]
* GNB3 (100453483): guanine nucleotide-binding protein G(I)/G(S)/G(T) subunit beta-3 isoform X2 [K07825]
* GNG2 (100172647): guanine nucleotide-binding protein G(I)/G(S)/G(O) subunit gamma-2 [K07826]
* ADCY1 (100449504): adenylate cyclase type 1 [K08041; EC 4.6.1.1]
* ADCY2 (100445431): adenylate cyclase type 2 isoform X2 [K08042; EC 4.6.1.1]
* ADCY3 (100431221): adenylate cyclase type 3 isoform X1 [K08043; EC 4.6.1.1]
* ADCY4 (100460806): adenylate cyclase type 4 [K08044; EC 4.6.1.1]
* ADCY5 (100454138): adenylate cyclase type 5 isoform X1 [K08045; EC 4.6.1.1]
* ADCY6 (100438178): adenylate cyclase type 6 isoform X2 [K08046; EC 4.6.1.1]
* ADCY7 (100436577): adenylate cyclase type 7 [K08047; EC 4.6.1.1]
* ADCY8 (100461383): adenylate cyclase type 8 isoform X1 [K08048; EC 4.6.1.1]
* ADCY9 (103889530): adenylate cyclase type 9 isoform X1 [K08049; EC 4.6.1.1]
* DLG4 (100453630): disks large homolog 4 isoform X1 [K11828]
* SLC17A8 (100433325): MFS transporter, ACS family, solute carrier family 17 (sodium-dependent inorganic phosphate cotransporter), member 6/7/8 [K12302]
* SLC17A7 (100434103): MFS transporter, ACS family, solute carrier family 17 (sodium-dependent inorganic phosphate cotransporter), member 6/7/8 [K12302]
* SLC17A6 (100460788): MFS transporter, ACS family, solute carrier family 17 (sodium-dependent inorganic phosphate cotransporter), member 6/7/8 [K12302]
* SLC38A3 (100457775): solute carrier family 38 (sodium-coupled neutral amino acid transporter), member 3 [K13576]
* SLC38A2 (100452009): solute carrier family 38 (sodium-coupled neutral amino acid transporter), member 2 [K14207]
* SLC38A1 (100174062): solute carrier family 38 (sodium-coupled neutral amino acid transporter), member 1 [K14990]
* DLGAP1 (100174543): discs, large-associated protein 1 [K15008]
* SHANK2 (100438523): SH3 and multiple ankyrin repeat domains protein [K15009]
* SHANK3 (100447919): SH3 and multiple ankyrin repeat domains protein [K15009]
* SHANK1 (100461218): SH3 and multiple ankyrin repeat domains protein [K15009]
* HOMER1 (100172049): homer protein homolog 1 [K15010]
* HOMER2 (100448622): homer protein homolog 2 isoform X2 [K15010]
* HOMER3 (100449238): homer protein homolog 3 [K15010]
* PLA2G4A (100173125): cytosolic phospholipase A2 [K16342; EC 3.1.1.4]
* PLA2G4C (100434495): cytosolic phospholipase A2 gamma isoform X3 [K16342; EC 3.1.1.4]
* PLA2G4B (100447631): cytosolic phospholipase A2 beta [K16342; EC 3.1.1.4]
* PLA2G4F (100448616): cytosolic phospholipase A2 zeta [K16342; EC 3.1.1.4]
* PLA2G4E (100454614): cytosolic phospholipase A2 epsilon [K16342; EC 3.1.1.4]
* PLA2G4D (100454977): cytosolic phospholipase A2 delta [K16342; EC 3.1.1.4]
* PRKCB (100439900): protein kinase C beta type isoform X2 [K19662; EC 2.7.11.13]
* PRKCG (100451563): protein kinase C gamma type isoform X1 [K19663; EC 2.7.11.13]
* LZTS3 (100446439): leucine zipper putative tumor suppressor 3 [K26472]
* NCDN (100443801): neurochondrin [K27819]
